iPN730 (YeastsModels): Histidine metabolism
Organism: Lachancea kluyveri
9 reactions and 8 genes.
The model file names no subsystems; reactions are grouped by the subsystem or pathway that their identifiers have in BiGG, VMH, KEGG or MetaCyc, so a group may be only a fragment of its pathway.

reaction | equation | compartment | EC | gene rule | PMID
hnRNP arginine N methyltransferase | S Adenosyl L methionine + L_Histidine => 1_Methylhistidine + S Adenosyl homocysteine + H plus | cytosol | 2.1.1.- | PCCGCIGL_02799 | -
ATP phosphoribosyltransferase | ATP + PRPP => PPi + Phosphoribosyl_ATP | cytosol | 2.4.2.17 | PCCGCIGL_04954 | -
phosphoribosyl ATP pyrophosphatase | H2O + Phosphoribosyl_ATP => H plus + PPi + Phosphoribosyl_AMP | cytosol | 3.6.1.31 | PCCGCIGL_01664 | -
phosphoribosyl AMP cyclohydrolase | H2O + Phosphoribosyl_AMP => phosphoribosylformiminoaicar_phosphate | cytosol | 3.5.4.19 | PCCGCIGL_01664 | -
1 5 phosphoribosyl 5 5 phosphoribosylamino methylideneamino imidazole 4 carboxamide isomerase irreversible | phosphoribosylformiminoaicar_phosphate => phosphoribulosylformimino AICAR phosphate | cytosol | 5.3.1.16 | PCCGCIGL_04892 | -
Imidazole glycerol 3 phosphate synthase | L_Glutamine + phosphoribulosylformimino AICAR phosphate => AICAR + D erythro imidazol glycerol phosphate + L_Glutamate + H plus | cytosol | 2.4.2.-, 4.1.3.-, 4.3.2.10 | PCCGCIGL_00349 | -
imidazoleglycerol phosphate dehydratase | D erythro imidazol glycerol phosphate => H2O + imidazole acetol phosphate | cytosol | 4.2.1.19 | PCCGCIGL_07192 | -
histidinol phosphate transaminase | L_Glutamate + imidazole acetol phosphate => 2_Oxoglutarate + L histidinol phosphate | cytosol | 2.6.1.9 | PCCGCIGL_04029 | -
histidinol phosphatase | H2O + L histidinol phosphate => L_Histidinol + Phosphate | cytosol | 3.1.3.15 | PCCGCIGL_03118 | -